Organism: Sequoiadendron giganteum
Source: MapMan bin assignment (PLAZA 5.0)

Polyketide/acetate pathway (4):
SEGI_14828, SEGI_28767, SEGI_14427, SEGI_22371

Anthocyanidins (15):
SEGI_01133, SEGI_01264, SEGI_04496, SEGI_09297, SEGI_10605, SEGI_10907, SEGI_13467, SEGI_13705, SEGI_15281, SEGI_18859, SEGI_22066, SEGI_23444, SEGI_27662, SEGI_27757, SEGI_41512

Chalcones (14):
SEGI_03730, SEGI_08843, SEGI_13095, SEGI_17462, SEGI_18739, SEGI_19968, SEGI_20649, SEGI_24534, SEGI_29861, SEGI_31805, SEGI_32870, SEGI_35044, SEGI_37514, SEGI_37875

Flavanones (1):
SEGI_22659

Dihydroflavonols (10):
SEGI_08518, SEGI_10109, SEGI_20240, SEGI_24042, SEGI_24255, SEGI_24699, SEGI_29322, SEGI_29768, SEGI_30999, SEGI_39992

Flavonols (4):
SEGI_06645, SEGI_09546, SEGI_19285, SEGI_27465

Flavonol glycosides (10):
SEGI_02652, SEGI_10366, SEGI_13118, SEGI_13158, SEGI_13838, SEGI_21978, SEGI_24825, SEGI_29522, SEGI_32017, SEGI_39667

Aurones (20):
SEGI_24487, SEGI_35899, SEGI_01758, SEGI_32400, SEGI_10260, SEGI_06768, SEGI_10651, SEGI_40890, SEGI_41561, SEGI_29755, SEGI_05048, SEGI_30434, SEGI_40954, SEGI_03142, SEGI_14677, SEGI_22506, SEGI_21331, SEGI_06787, SEGI_16555, SEGI_24426

Isoflavonoids (4):
SEGI_31301, SEGI_24888, SEGI_06279, SEGI_32250

MapMan bin: Secondary metabolism > phenolics > flavonoid biosynthesis
Identifier: 9.2.2
Parent bin: Secondary metabolism > phenolics
Child terms with annotated genes: Secondary metabolism > phenolics > flavonoid biosynthesis > polyketide/acetate pathway (4); Secondary metabolism > phenolics > flavonoid biosynthesis > anthocyanidins (15); Secondary metabolism > phenolics > flavonoid biosynthesis > chalcones (14); Secondary metabolism > phenolics > flavonoid biosynthesis > flavanones (1); Secondary metabolism > phenolics > flavonoid biosynthesis > dihydroflavonols (10); Secondary metabolism > phenolics > flavonoid biosynthesis > flavonols (4); Secondary metabolism > phenolics > flavonoid biosynthesis > flavonol glycosides (10); Secondary metabolism > phenolics > flavonoid biosynthesis > aurones (20); Secondary metabolism > phenolics > flavonoid biosynthesis > isoflavonoids (4)
